FAD biosynthesis in Bacteroides acidifaciens

Class: Cofactor biosynthesis. Proteins placed by automatic annotation (unreviewed entries).

Sub-pathway: FAD from FMN
Step 1 of 1: FAD synthase (EC 2.7.7.2); riboflavin kinase (EC 2.7.1.26). Genes: E5356_14065 (A0A4S2AJ14)
  FMN + ATP + H(+) = FAD + diphosphate [RHEA:17237]
  riboflavin + ATP = FMN + ADP + H(+) [RHEA:14357]
